Organism: Malaciobacter molluscorum LMG 25693. Proteins placed by automatic annotation (unreviewed entries).

Member: lipid IVA 3-deoxy-D-manno-octulosonic acid transferase (EC 2.4.99.12). Genes: CPU12_05345 (A0A2G1DIT9)
  lipid IVA (E. coli) + CMP-3-deoxy-beta-D-manno-octulosonate = alpha-Kdo-(2->6)-lipid IVA (E. coli) + CMP + H(+) [RHEA:28066]

Pathway: LPS core biosynthesis (bacterial outer membrane biogenesis) in Malaciobacter molluscorum LMG 25693.
